MapMan bin: DNA damage response > DNA damage sensing and signalling > DNA damage checkpoint activation > checkpoint activation factor (MEI1)
Species: Glycine max
Database: MapMan bin assignment (PLAZA 5.0)
Identifier: 14.1.3.4
Parent bin: DNA damage response > DNA damage sensing and signalling > DNA damage checkpoint activation

Genes assigned to this bin (1):
- LOC100804966 (DNA topoisomerase 2-binding protein 1-A)
